Organism: Pirellulimonas nuda. Proteins placed by automatic annotation (unreviewed entries).

Member: glutathione gamma-glutamate hydrolase (EC 3.4.19.13); gamma-glutamyltransferase (EC 2.3.2.2). Genes: ggt (Pla175_18810, A0A518DAM8)
  glutathione + H2O = L-cysteinylglycine + L-glutamate [RHEA:28807]
  an S-substituted glutathione + H2O = an S-substituted L-cysteinylglycine + L-glutamate [RHEA:59468]
  an N-terminal (5-L-glutamyl)-[peptide] + an alpha-amino acid = 5-L-glutamyl amino acid + an N-terminal L-alpha-aminoacyl-[peptide] [RHEA:23904]

Pathway: glutathione metabolism (sulfur metabolism) in Pirellulimonas nuda.
